Valine, leucine, and isoleucine metabolism in Martelella mediterranea DSM 17316 MACL11
Subsystem of EMBL GEMs Martelella mediterranea DSM 17316 MACL11, a genome-scale metabolic model of Martelella mediterranea DSM 17316 MACL11. It holds 20 reactions and 23 genes.
The model file names no subsystems; reactions are grouped by the subsystem or pathway that their identifiers have in BiGG, VMH, KEGG or MetaCyc, so a group may be only a fragment of its pathway.

1. 3-hydroxyisobutyryl-CoA hydrolase (3HBCOAHL), EC 3.1.2.4
   H2O + (S)-3-Hydroxyisobutyryl-CoA → Coenzyme A + H+ + 3-Hydroxy-2-methylpropanoate  (cytosol)
   Genes: WP_018065273.1

2. 3-hydroxyisobutyrate dehydrogenase (HIBDkt), EC 1.1.1.35
   Nicotinamide adenine dinucleotide + 3-Hydroxy-2-methylpropanoate → H+ + Nicotinamide adenine dinucleotide - reduced + (S)-Methylmalonate semialdehyde  (cytosol)
   Genes: WP_018064802.1

3. Acyl CoA dehydrogenase  isobutyryl CoA (ACOADH2), EC 1.3.99.2
   O2 + 2 Isobutyryl-CoA → 2 H2O + 2 2-Methylprop-2-enoyl-CoA  (cytosol)
   Genes: WP_018066681.1

4. Dihydroxy-acid dehydratase (2,3-dihydroxy-3-methylbutanoate) (DHAD1), EC 4.2.1.9
   (R)-2,3-Dihydroxy-3-methylbutanoate → 3-Methyl-2-oxobutanoate + H2O  (cytosol)
   Genes: WP_018067160.1 or WP_018067172.1 or WP_026173467.1 or WP_026173607.1

5. 2-isopropylmalate synthase (IPPS), EC 2.3.3.13
   3-Methyl-2-oxobutanoate + Acetyl-CoA + H2O → 3-Carboxy-3-hydroxy-4-methylpentanoate + Coenzyme A + H+  (cytosol)
   Genes: WP_018066467.1 or WP_018066774.1

6. 2-isopropylmalate hydratase (IPPMIb), EC 4.2.1.33
   2-Isopropylmaleate + H2O ⇌ 3-Carboxy-3-hydroxy-4-methylpentanoate  (cytosol)
   Genes: WP_018064438.1 or (WP_018062713.1 and WP_018064438.1)

7. Valine transaminase (VALTA), EC 2.6.1.6
   2-Oxoglutarate + L-Valine ⇌ 3-Methyl-2-oxobutanoate + L-Glutamate  (cytosol)
   Genes: WP_018063737.1

8. Valine-pyruvate aminotransferase (VPAMTr), EC 2.6.1.66
   3-Methyl-2-oxobutanoate + L-Alanine → Pyruvate + L-Valine  (cytosol)
   Genes: WP_018066214.1

9. 2-aceto-2-hydroxybutanoate synthase (ACHBS), EC 2.2.1.6
   2-Oxobutanoate + H+ + Pyruvate → (S)-2-Aceto-2-hydroxybutanoate + CO2  (cytosol)
   Genes: WP_018067161.1 or (WP_018063041.1 and WP_018063042.1)

10. Ketol-acid reductoisomerase (2-Acetolactate) (KARA2), EC 1.1.1.86
   (S)-2-Aceto-2-hydroxybutanoate + H+ + Nicotinamide adenine dinucleotide phosphate - reduced ⇌ (R)-2,3-Dihydroxy-3-methylpentanoate + Nicotinamide adenine dinucleotide phosphate  (cytosol)
   Genes: WP_018066010.1

11. Dihydroxy-acid dehydratase (2,3-dihydroxy-3-methylpentanoate) (DHAD2), EC 4.2.1.9
   (R)-2,3-Dihydroxy-3-methylpentanoate → (S)-3-Methyl-2-oxopentanoate + H2O  (cytosol)
   Genes: WP_018067160.1 or WP_018067172.1 or WP_026173467.1 or WP_026173607.1

12. Isoleucine transaminase (ILETA), EC 2.6.1.42
   2-Oxoglutarate + L-Isoleucine ⇌ (S)-3-Methyl-2-oxopentanoate + L-Glutamate  (cytosol)
   Genes: WP_018063737.1

13. Leucine transaminase (LEUTA), EC 2.6.1.67
   2-Oxoglutarate + L-Leucine ⇌ 4-Methyl-2-oxopentanoate + L-Glutamate  (cytosol)
   Genes: WP_018063737.1

14. Leucine transaminase (irreversible) (LEUTAi), EC 2.6.1.67
   4-Methyl-2-oxopentanoate + L-Glutamate → 2-Oxoglutarate + L-Leucine  (cytosol)
   Genes: WP_018063737.1

15. Acetolactate synthase (ACLS), EC 2.2.1.6
   H+ + 2 Pyruvate → (S)-2-Acetolactate + CO2  (cytosol)
   Genes: WP_018067161.1 or (WP_018063041.1 and WP_018063042.1)

16. Ketol-acid reductoisomerase (2,3-dihydroxy-3-methylbutanoate) (KARA1), EC 1.1.1.86
   (R)-2,3-Dihydroxy-3-methylbutanoate + Nicotinamide adenine dinucleotide phosphate ⇌ (S)-2-Acetolactate + H+ + Nicotinamide adenine dinucleotide phosphate - reduced  (cytosol)
   Genes: WP_018066010.1

17. 3-isopropylmalate dehydrogenase (IPMD), EC 1.1.1.85
   3-Carboxy-2-hydroxy-4-methylpentanoate + Nicotinamide adenine dinucleotide → 3-Carboxy-4-methyl-2-oxopentanoate + H+ + Nicotinamide adenine dinucleotide - reduced  (cytosol)
   Genes: WP_018063833.1

18. 2-Oxo-4-methyl-3-carboxypentanoate decarboxylation (OMCDC), EC 1.1.1.85
   3-Carboxy-4-methyl-2-oxopentanoate + H+ → 4-Methyl-2-oxopentanoate + CO2  (cytosol)
   Genes: none (spontaneous)

19. 3-isopropylmalate dehydratase (IPPMIa), EC 4.2.1.33
   3-Carboxy-2-hydroxy-4-methylpentanoate ⇌ 2-Isopropylmaleate + H2O  (cytosol)
   Genes: WP_018064438.1 or (WP_018062713.1 and WP_018064438.1)

20. L-threonine deaminase (THRD_L), EC 4.3.1.19
   L-Threonine → 2-Oxobutanoate + Ammonium  (cytosol)
   Genes: WP_018063141.1 or WP_018064323.1 or WP_018066566.1 or WP_018067060.1 or WP_026173678.1